EMBL GEMs Actinomyces nasicola KPR 1: 4 hydroxyphenylacetate catabolism
Organism: Actinomyces nasicola KPR 1
6 reactions and 3 genes.
The model file names no subsystems; reactions are grouped by the subsystem or pathway that their identifiers have in BiGG, VMH, KEGG or MetaCyc, so a group may be only a fragment of its pathway.

reaction | equation | compartment | EC | gene rule | PMID
4HOXPACMOF: 4 hydroxyphenylacetate 3 monooxygenase FADH2 | Flavin adenine dinucleotide reduced + O2 + 4-Hydroxyphenylacetate -> Flavin adenine dinucleotide oxidized + H2O + 3-4-Dihydroxyphenylacetate | cytosol | 1.14.14.9 | - | -
DHPDO: 3 4 dihydroxyphenylacetate 2 3 dioxygenase | O2 + 3-4-Dihydroxyphenylacetate -> H+ + 2-Hydroxy-5-carboxymethylmuconate-Semialdehyde | cytosol | 1.13.11.15 | - | -
CMCMSAD: 4 carboxy 2 hydroxymuconate 6 semialdehyde dehydrogenase | H2O + Nicotinamide adenine dinucleotide + 2-Hydroxy-5-carboxymethylmuconate-Semialdehyde -> 2 H+ + Nicotinamide adenine dinucleotide - reduced + 5-Carboxymethyl-2-hydroxymuconate | cytosol | 1.2.1.60 | WP_092566013.1 | -
OPTCCL: 5 carboxy 2 oxohept 3 enedioate decarboxylation | H+ + 5-Carboxy-2-oxohept-3-enedioate -> CO2 + 2-Hydroxyhepta-2-4-dienedioate | cytosol | - | WP_092565230.1 | -
2HH24DDH: 2hh24dd hydratase | H2O + 2-Hydroxyhepta-2-4-dienedioate -> 4-Hydroxy-2-ketopimelate | cytosol | - | - | -
4H2KPILY: 4h2kpi Lyase | 4-Hydroxy-2-ketopimelate -> Pyruvate + Succinic semialdehyde | cytosol | 4.1.2.52 | WP_092566157.1 | -